Coenzyme metabolism > coenzyme A biosynthesis > pantothenate biosynthesis
Vanilla planifolia, MapMan bin assignment (PLAZA 5.0)

Identifier: 7.4.1
Parent bin: Coenzyme metabolism > coenzyme A biosynthesis
Child terms with annotated genes: Coenzyme metabolism > coenzyme A biosynthesis > pantothenate biosynthesis > ketopantoate hydroxymethyltransferase (1); Coenzyme metabolism > coenzyme A biosynthesis > pantothenate biosynthesis > pantoate:beta-alanine ligase (1)

Coenzyme metabolism > coenzyme A biosynthesis > pantothenate biosynthesis > ketopantoate hydroxymethyltransferase (1):
HPP92_005267

Coenzyme metabolism > coenzyme A biosynthesis > pantothenate biosynthesis > pantoate:beta-alanine ligase (1):
- HPP92_021568
